A KEGG organism pathway
Organism: Paenibacillus sonchi (Prokaryotes > Bacteria > Bacilli > Paenibacillus)
The steps and any description are KEGG's general ones. This genome's genes are matched to them by orthology.

[Interactions and regulation (reference wiring, genes placed by orthology)]
- Orthophosphate is linked to JI735_03785 [phoR]/JI735_06570 [phoR]/JI735_20550 [phoR] (relation type not given).
- JI735_03785 [phoR]/JI735_06570 [phoR]/JI735_20550 [phoR] activates JI735_07090 [phoB1]/JI735_10540 [phoB1]/JI735_20555 [phoB1] by phosphorylation.
- JI735_07090 [phoB1]/JI735_10540 [phoB1]/JI735_20555 [phoB1] induces expression of JI735_14665 [ALP].
- Nitrate/Nitrite is linked to JI735_22570 [narQ] (relation type not given).
- JI735_29315 [cssR] induces expression of JI735_05830 [degP]/JI735_08445 [degP]/JI735_18840 [degP].
- JI735_06210 [degS] activates JI735_06205 [degU] by phosphorylation.
- Potassium cation activates JI735_01620 [kdpD]/JI735_01660 [kdpD]/JI735_22140 [kdpD].
- JI735_01620 [kdpD]/JI735_01660 [kdpD]/JI735_22140 [kdpD] activates JI735_01655 [kdpE] by phosphorylation.
- JI735_01655 [kdpE] induces expression of kdpA and kdpC.
- Bacitracin/Ramoplanin A2/Vancomycin is linked to JI735_18830 [liaS] (relation type not given).
- JI735_18830 [liaS] activates JI735_03745 [liaR]/JI735_18835 [liaR] by phosphorylation.
- JI735_03745 [liaR]/JI735_18835 [liaR] induces expression of JI735_18830 [liaS] and JI735_03745 [liaR]/JI735_18835 [liaR].
- JI735_22975 [desK] activates JI735_11080 [desR]/JI735_22980 [desR] by phosphorylation.
- JI735_11080 [desR]/JI735_22980 [desR] induces expression of JI735_22970 [FAD6].
- walK activates JI735_08475 [vicR]/JI735_18970 [vicR]/JI735_21535 [vicR] by phosphorylation.
- JI735_08475 [vicR]/JI735_18970 [vicR]/JI735_21535 [vicR] induces expression of JI735_08010 [sacB].
- JI735_30380 [resD] induces expression of JI735_03270 [COX15].
- Oxygen is linked to JI735_25210 [nreB] (relation type not given).
- JI735_25210 [nreB] activates JI735_25205 [nreC] by phosphorylation.
- JI735_25205 [nreC] induces expression of JI735_25215 [nreA], JI735_25210 [nreB], JI735_25205 [nreC], JI735_25235 [narG], narH, narJ and narI.
- JI735_15340 [ydfH]/JI735_16505 [ydfH] activates JI735_15345 [ydfI]/JI735_16510 [ydfI] by phosphorylation.
- JI735_15345 [ydfI]/JI735_16510 [ydfI] induces expression of JI735_16525 [ydfJ].
- Bacitracin is linked to JI735_25125 [bceS]/JI735_28890 [bceS] (relation type not given).
- JI735_25125 [bceS]/JI735_28890 [bceS] activates JI735_25130 [bceR]/JI735_28895 [bceR] by phosphorylation.
- JI735_25130 [bceR]/JI735_28895 [bceR] induces expression of JI735_25120 [bceA]/JI735_28885 [bceA] and JI735_07665 [bceB]/JI735_25115 [bceB]/JI735_28880 [bceB].
- JI735_07660 [braS] activates JI735_07655 [braR] by phosphorylation.
- JI735_07655 [braR] induces expression of JI735_25120 [bceA]/JI735_28885 [bceA] and JI735_07665 [bceB]/JI735_25115 [bceB]/JI735_28880 [bceB].
- JI735_14740 [yxdK]/JI735_31560 [yxdK] activates JI735_14745 [yxdJ]/JI735_31565 [yxdJ] by phosphorylation.
- JI735_14745 [yxdJ]/JI735_31565 [yxdJ] induces expression of JI735_01595 [yxdL]/JI735_14710 [yxdL]/JI735_31545 [yxdL] and JI735_14705 [yxdM]/JI735_31540 [yxdM].
- The complex of JI735_23615 [cheA]/JI735_28020 [cheA] + JI735_01395 [mcp] group (JI735_01395 [mcp], JI735_04650 [mcp], JI735_06695 [mcp], JI735_11170 [mcp], JI735_13850 [mcp], JI735_14980 [mcp], JI735_15765 [mcp], JI735_17685 [mcp], JI735_18225 [mcp], JI735_18290 [mcp], JI735_19055 [mcp], JI735_21050 [mcp], JI735_21250 [mcp], JI735_26090 [mcp], JI735_28705 [mcp], JI735_29290 [mcp], JI735_29430 [mcp], JI735_29435 [mcp]) + JI735_28015 [cheW]/JI735_29285 [cheW] activates JI735_28070 [cheY] and cheB by phosphorylation.
- cheB inhibits JI735_01395 [mcp] group by demethylation.
- JI735_04375 [cheR]/JI735_30150 [cheR] activates JI735_01395 [mcp] group by methylation.
- vanR/JI735_32505 [vanSB] activates JI735_32510 [vanRB] by phosphorylation.
- JI735_32510 [vanRB] induces expression of vanA, vanH, vanX, JI735_06665 [vanY]/JI735_24515 [vanY] and JI735_25610 [vanW].
- JI735_13340 [arlS] activates JI735_13335 [arlR] by phosphorylation.
- JI735_20985 [nisK] activates JI735_20980 [nisR] by phosphorylation.
- JI735_20980 [nisR] induces expression of JI735_20985 [nisK], JI735_20980 [nisR], JI735_20970 [nisE] and JI735_20975 [nisG].
- JI735_07870 [kinB]/JI735_14010 [kinB]/JI735_14015 [kinB] activates JI735_09240 [spo0F] by phosphorylation.
- JI735_09240 [spo0F] activates JI735_01805 [spo0B] by phosphorylation.
- JI735_01805 [spo0B] activates spo0A by phosphorylation.
- JI735_18535 [malR] induces expression of JI735_07890 [ME2]/JI735_22120 [ME2]/JI735_22495 [ME2].
- JI735_02205 [agrD]/JI735_28740 [agrD] is linked to JI735_27400 [agrC] via AIP-1/AIP-2/AIP-3.
- JI735_27400 [agrC] activates JI735_27395 [agrA] by phosphorylation.
- L-Glutamine is linked to JI735_12500 [glnK] (relation type not given).
- JI735_12500 [glnK] activates JI735_12505 [glnL] by phosphorylation.
- JI735_00285 [yesM] group (JI735_00285 [yesM], JI735_00330 [yesM], JI735_00360 [yesM], JI735_00410 [yesM], JI735_04035 [yesM], JI735_04775 [yesM], JI735_06500 [yesM], JI735_07230 [yesM], JI735_08300 [yesM], JI735_09790 [yesM], JI735_10085 [yesM], JI735_10225 [yesM], JI735_11450 [yesM], JI735_12080 [yesM], JI735_12780 [yesM], JI735_13150 [yesM], JI735_13385 [yesM], JI735_13540 [yesM], JI735_15285 [yesM], JI735_17850 [yesM], JI735_17900 [yesM], JI735_18230 [yesM], JI735_20205 [yesM], JI735_20245 [yesM], JI735_21905 [yesM], JI735_24075 [yesM], JI735_24840 [yesM], JI735_25455 [yesM], JI735_26940 [yesM], JI735_26995 [yesM], JI735_29395 [yesM], JI735_29565 [yesM], JI735_29785 [yesM], JI735_31350 [yesM], JI735_31405 [yesM], JI735_31840 [yesM], JI735_31985 [yesM], JI735_32375 [yesM], JI735_32585 [yesM], JI735_32690 [yesM], JI735_32820 [yesM], JI735_33210 [yesM], JI735_33385 [yesM]) activates JI735_00290 [yesN] group (JI735_00290 [yesN], JI735_00325 [yesN], JI735_00355 [yesN], JI735_00415 [yesN], JI735_04040 [yesN], JI735_04490 [yesN], JI735_04770 [yesN], JI735_06495 [yesN], JI735_07225 [yesN], JI735_08295 [yesN], JI735_09785 [yesN], JI735_10090 [yesN], JI735_10215 [yesN], JI735_11345 [yesN], JI735_11445 [yesN], JI735_12075 [yesN], JI735_12770 [yesN], JI735_12775 [yesN], JI735_13155 [yesN], JI735_13380 [yesN], JI735_13535 [yesN], JI735_15280 [yesN], JI735_16580 [yesN], JI735_16625 [yesN], JI735_16730 [yesN], JI735_17160 [yesN], JI735_17855 [yesN], JI735_17905 [yesN], JI735_18260 [yesN], JI735_18335 [yesN], JI735_20210 [yesN], JI735_20250 [yesN], JI735_21005 [yesN], JI735_21255 [yesN], JI735_21900 [yesN], JI735_22945 [yesN], JI735_24070 [yesN], JI735_24835 [yesN], JI735_25450 [yesN], JI735_26935 [yesN], JI735_26990 [yesN], JI735_29400 [yesN], JI735_29560 [yesN], JI735_29790 [yesN], JI735_31330 [yesN], JI735_31345 [yesN], JI735_31400 [yesN], JI735_31990 [yesN], JI735_32370 [yesN], JI735_32555 [yesN], JI735_32580 [yesN], JI735_32685 [yesN], JI735_32815 [yesN], JI735_33205 [yesN], JI735_33360 [yesN]) by phosphorylation.
- flgM inhibits JI735_27995 [fliA].

[Genes]
- JI735_03785: HAMP domain-containing histidine kinase [K07636; EC 2.7.13.3]
- JI735_06570: two-component sensor histidine kinase [K07636; EC 2.7.13.3]
- JI735_20550: HAMP domain-containing protein [K07636; EC 2.7.13.3]
- JI735_07090: response regulator transcription factor [K07658]
- JI735_10540: response regulator transcription factor [K07658]
- JI735_20555: response regulator transcription factor [K07658]
- JI735_14665: alkaline phosphatase [K01077; EC 3.1.3.1]
- JI735_02430: phosphate ABC transporter substrate-binding protein [K02040]
- JI735_25585: phosphate ABC transporter substrate-binding protein [K02040]
- JI735_29315: response regulator transcription factor [K07770]
- JI735_05830: trypsin-like peptidase domain-containing protein [K04771; EC 3.4.21.107]
- JI735_08445: trypsin-like peptidase domain-containing protein [K04771; EC 3.4.21.107]
- JI735_18840: trypsin-like peptidase domain-containing protein [K04771; EC 3.4.21.107]
- JI735_06150: flagellin [K02406]
- JI735_27995: FliA/WhiG family RNA polymerase sigma factor [K02405]
- JI735_05860: flagellar motor protein [K02556]
- motA (JI735_09125): flagellar motor stator protein MotA [K02556]
- JI735_01620: histidine kinase [K07646; EC 2.7.13.3]
- JI735_01660: sensor histidine kinase KdpD [K07646; EC 2.7.13.3]
- JI735_22140: universal stress protein [K07646; EC 2.7.13.3]
- JI735_01655: response regulator transcription factor [K07667]
- kdpA (JI735_01635): potassium-transporting ATPase subunit A [K01546]
- kdpC (JI735_01625): potassium-transporting ATPase subunit KdpC [K01548]
- JI735_10310: tripartite tricarboxylate transporter substrate binding protein [K07795]
- JI735_30380: response regulator transcription factor [K07775]
- JI735_03270: heme A synthase [K02259; EC 1.17.99.9]
- walK (JI735_08470): cell wall metabolism sensor histidine kinase WalK [K07652; EC 2.7.13.3]
- JI735_08475: response regulator transcription factor [K07668]
- JI735_18970: response regulator transcription factor [K07668]
- JI735_21535: response regulator transcription factor [K07668]
- JI735_08010: glycoside hydrolase family 68 protein [K00692; EC 2.4.1.10]
- JI735_18845: response regulator transcription factor [K07669]
- JI735_28550: response regulator transcription factor [K07670]
- JI735_25125: sensor histidine kinase [K11629; EC 2.7.13.3]
- JI735_28890: sensor histidine kinase [K11629; EC 2.7.13.3]
- JI735_25130: response regulator transcription factor [K11630]
- JI735_28895: response regulator transcription factor [K11630]
- JI735_25120: ABC transporter ATP-binding protein [K11631]
- JI735_28885: ABC transporter ATP-binding protein [K11631]
- JI735_07665: ABC transporter permease [K11632]
- JI735_25115: ABC transporter permease [K11632]
- JI735_28880: ABC transporter permease [K11632]
- JI735_07660: sensor histidine kinase [K19081; EC 2.7.13.3]
- JI735_07655: response regulator transcription factor [K19082]
- JI735_14740: sensor histidine kinase [K11633; EC 2.7.13.3]
- JI735_31560: sensor histidine kinase [K11633; EC 2.7.13.3]
- JI735_14745: response regulator transcription factor [K11634]
- JI735_31565: response regulator transcription factor [K11634]
- JI735_01595: ABC transporter ATP-binding protein [K11635]
- JI735_14710: ABC transporter ATP-binding protein [K11635]
- JI735_31545: ABC transporter ATP-binding protein [K11635]
- JI735_14705: ABC transporter permease [K11636]
- JI735_31540: FtsX-like permease family protein [K11636]
- JI735_32505: HAMP domain-containing histidine kinase [K18345; EC 2.7.13.3]
- vanR (JI735_02180): VanR-ABDEGLN family response regulator transcription factor [K18350; EC 2.7.13.3]
- JI735_32510: response regulator transcription factor [K18344]
- vanA (JI735_32490): D-alanine--(R)-lactate ligase [K15739; EC 6.1.2.1]
- vanH (JI735_32495): D-lactate dehydrogenase VanH [K18347; EC 1.1.1.-]
- vanX (JI735_32485): D-Ala-D-Ala dipeptidase VanX [K08641; EC 3.4.13.22]
- JI735_06665: M15 family metallopeptidase [K07260; EC 3.4.17.14]
- JI735_24515: D-Ala-D-Ala carboxypeptidase VanY [K07260; EC 3.4.17.14]
- JI735_25610: VanW family protein [K18346]
- JI735_13340: HAMP domain-containing protein [K18940; EC 2.7.13.3]
- JI735_13335: response regulator transcription factor [K18941]
- JI735_20985: HAMP domain-containing histidine kinase [K20487; EC 2.7.13.3]
- JI735_20980: response regulator transcription factor [K20488]
- JI735_20970: lantibiotic immunity ABC transporter MutE/EpiE family permease subunit [K20491]
- JI735_20975: lantibiotic immunity ABC transporter MutG family permease subunit [K20492]
- JI735_07870: GHKL domain-containing protein [K07697; EC 2.7.13.3]
- JI735_14010: GHKL domain-containing protein [K07697; EC 2.7.13.3]
- JI735_14015: HAMP domain-containing histidine kinase [K07697; EC 2.7.13.3]
- JI735_09240: response regulator [K02490]
- JI735_01805: Spo0B domain-containing protein [K06375; EC 2.7.-.-]
- spo0A (JI735_31085): sporulation transcription factor Spo0A [K07699]
- JI735_32100: anaerobic C4-dicarboxylate transporter [K07792]
- JI735_18535: response regulator [K11615]
- JI735_07890: NADP-dependent malic enzyme [K00027; EC 1.1.1.38]
- JI735_22120: NADP-dependent malic enzyme [K00027; EC 1.1.1.38]
- JI735_22495: NAD-dependent malic enzyme [K00027; EC 1.1.1.38]
- JI735_02210: accessory gene regulator B family protein [K07813]
- JI735_31035: accessory gene regulator B family protein [K07813]
- JI735_02205: cyclic lactone autoinducer peptide [K07800]
- JI735_28740: cyclic lactone autoinducer peptide [K07800]
- JI735_27400: GHKL domain-containing protein [K07706; EC 2.7.13.3]
- JI735_27395: response regulator transcription factor [K07707]
- JI735_22570: two-component sensor histidine kinase [K07674; EC 2.7.13.3]
- JI735_25235: nitrate reductase subunit alpha [K00370; EC 1.7.5.1, 1.7.99.-]
- narH (JI735_25230): nitrate reductase subunit beta [K00371; EC 1.7.5.1, 1.7.99.-]
- narI (JI735_25220): respiratory nitrate reductase subunit gamma [K00374; EC 1.7.5.1, 1.7.99.-]
- narJ (JI735_25225): nitrate reductase molybdenum cofactor assembly chaperone [K00373]
- csrA (JI735_06155): carbon storage regulator CsrA [K03563]
- JI735_28575: hypothetical protein [K07680; EC 2.7.13.3]
- JI735_06210: histidine kinase [K07777; EC 2.7.13.3]
- JI735_06205: response regulator transcription factor [K07692]
- JI735_22975: sensor histidine kinase [K07778; EC 2.7.13.3]
- JI735_11080: response regulator transcription factor [K07693]
- JI735_22980: response regulator transcription factor [K07693]
- JI735_22970: fatty acid desaturase [K10255; EC 1.14.19.23, 1.14.19.45]
- JI735_18830: HAMP domain-containing sensor histidine kinase [K11617; EC 2.7.13.3]
- JI735_03745: response regulator transcription factor [K11618]
- JI735_18835: response regulator transcription factor [K11618]
- JI735_03755: cell wall-active antibiotics response protein [K11622]
- JI735_18825: cell wall-active antibiotics response protein [K11622]
- JI735_25210: sensor histidine kinase [K07683; EC 2.7.13.3]
- JI735_25205: response regulator transcription factor [K07696]
- JI735_25215: GAF domain-containing protein [K10851]
- JI735_15340: sensor histidine kinase [K11623; EC 2.7.13.3]
- JI735_16505: sensor histidine kinase [K11623; EC 2.7.13.3]
- JI735_15345: response regulator transcription factor [K11624]
- JI735_16510: response regulator transcription factor [K11624]
- JI735_16525: MMPL family transporter [K11625]
- JI735_15395: hypothetical protein [K02651]
- JI735_00085: CpaF family protein [K02283; EC 7.4.2.8]
- JI735_15380: CpaF family protein [K02283; EC 7.4.2.8]
- tadA (JI735_15460): Flp pilus assembly complex ATPase component TadA [K02283; EC 7.4.2.8]
- JI735_19255: CpaF family protein [K02283; EC 7.4.2.8]
- JI735_33045: CpaF family protein [K02283; EC 7.4.2.8]
- tadA (JI735_33905): Flp pilus assembly complex ATPase component TadA [K02283; EC 7.4.2.8]
- JI735_15385: type II secretion system F family protein [K12510]
- JI735_19260: type II secretion system F family protein [K12510]
- JI735_33050: hypothetical protein [K12510]
- JI735_00110: hypothetical protein [K12511]
- JI735_15390: type II secretion system F family protein [K12511]
- JI735_19270: hypothetical protein [K12511]
- JI735_33070: hypothetical protein [K12511]
- glnA (JI735_18865): type I glutamate--ammonia ligase [K01915; EC 6.3.1.2]
- glnA (JI735_26305): type I glutamate--ammonia ligase [K01915; EC 6.3.1.2]
- JI735_20060: winged helix-turn-helix transcriptional regulator [K07713]
- JI735_10840: CoA transferase subunit A [K01034; EC 2.8.3.8, 2.8.3.9]
- JI735_13670: CoA transferase subunit A [K01034; EC 2.8.3.8, 2.8.3.9]
- JI735_10835: 3-oxoacid CoA-transferase subunit B [K01035; EC 2.8.3.8, 2.8.3.9]
- JI735_13675: 3-oxoacid CoA-transferase subunit B [K01035; EC 2.8.3.8, 2.8.3.9]
- JI735_00220: thiolase family protein [K00626; EC 2.3.1.9]
- JI735_10850: acetyl-CoA C-acetyltransferase [K00626; EC 2.3.1.9]
- JI735_13665: acetyl-CoA C-acetyltransferase [K00626; EC 2.3.1.9]
- rpoN (JI735_20665): RNA polymerase factor sigma-54 [K03092]
- rpoN (JI735_32435): RNA polymerase factor sigma-54 [K03092]
- JI735_04375: protein-glutamate O-methyltransferase CheR [K00575; EC 2.1.1.80]
- JI735_30150: protein-glutamate O-methyltransferase CheR [K00575; EC 2.1.1.80]
- JI735_01395: methyl-accepting chemotaxis protein [K03406]
- JI735_04650: methyl-accepting chemotaxis protein [K03406]
- JI735_06695: methyl-accepting chemotaxis protein [K03406]
- JI735_11170: methyl-accepting chemotaxis protein [K03406]
- JI735_13850: methyl-accepting chemotaxis protein [K03406]
- JI735_14980: HAMP domain-containing protein [K03406]
- JI735_15765: methyl-accepting chemotaxis protein [K03406]
- JI735_17685: methyl-accepting chemotaxis protein [K03406]
- JI735_18225: methyl-accepting chemotaxis protein [K03406]
- JI735_18290: methyl-accepting chemotaxis protein [K03406]
- JI735_19055: methyl-accepting chemotaxis protein [K03406]
- JI735_21050: methyl-accepting chemotaxis protein [K03406]
- JI735_21250: methyl-accepting chemotaxis protein [K03406]
- JI735_26090: methyl-accepting chemotaxis protein [K03406]
- JI735_28705: HAMP domain-containing protein [K03406]
- JI735_29290: methyl-accepting chemotaxis protein [K03406]
- JI735_29430: hypothetical protein [K03406]
- JI735_29435: methyl-accepting chemotaxis protein [K03406]
- JI735_28015: chemotaxis protein CheW [K03408]
- JI735_29285: purine-binding chemotaxis protein CheW [K03408]
- JI735_23615: CHASE3 domain-containing protein [K03407; EC 2.7.13.3]
- JI735_28020: chemotaxis protein CheA [K03407; EC 2.7.13.3]
- JI735_28070: response regulator [K03413]
- cheB (JI735_28025): chemotaxis-specific protein-glutamate methyltransferase CheB [K03412; EC 3.1.1.61, 3.5.1.44]
- JI735_04670: response regulator [K11443]
- JI735_31600: Crp/Fnr family transcriptional regulator [K10914]
- JI735_12500: ATP-binding protein [K07717; EC 2.7.13.3]
- JI735_12505: response regulator [K07719]
- JI735_00285: histidine kinase [K07718; EC 2.7.13.3]
- JI735_00330: sensor histidine kinase [K07718; EC 2.7.13.3]
- JI735_00360: histidine kinase [K07718; EC 2.7.13.3]
- JI735_00410: sensor histidine kinase [K07718; EC 2.7.13.3]
- JI735_04035: sensor histidine kinase [K07718; EC 2.7.13.3]
- JI735_04775: histidine kinase [K07718; EC 2.7.13.3]
- JI735_06500: sensor histidine kinase [K07718; EC 2.7.13.3]
- JI735_07230: sensor histidine kinase [K07718; EC 2.7.13.3]
- JI735_08300: sensor histidine kinase [K07718; EC 2.7.13.3]
- JI735_09790: histidine kinase [K07718; EC 2.7.13.3]
- JI735_10085: histidine kinase [K07718; EC 2.7.13.3]
- JI735_10225: sensor histidine kinase [K07718; EC 2.7.13.3]
- JI735_11450: sensor histidine kinase [K07718; EC 2.7.13.3]
- JI735_12080: sensor histidine kinase [K07718; EC 2.7.13.3]
- JI735_12780: sensor histidine kinase [K07718; EC 2.7.13.3]
- JI735_13150: histidine kinase [K07718; EC 2.7.13.3]
- JI735_13385: sensor histidine kinase [K07718; EC 2.7.13.3]
- JI735_13540: histidine kinase [K07718; EC 2.7.13.3]
- JI735_15285: sensor histidine kinase [K07718; EC 2.7.13.3]
- JI735_17850: sensor histidine kinase [K07718; EC 2.7.13.3]
- JI735_17900: sensor histidine kinase [K07718; EC 2.7.13.3]
- JI735_18230: sensor histidine kinase [K07718; EC 2.7.13.3]
- JI735_20205: sensor histidine kinase [K07718; EC 2.7.13.3]
- JI735_20245: sensor histidine kinase [K07718; EC 2.7.13.3]
- JI735_21905: sensor histidine kinase [K07718; EC 2.7.13.3]
- JI735_24075: sensor histidine kinase [K07718; EC 2.7.13.3]
- JI735_24840: sensor histidine kinase [K07718; EC 2.7.13.3]
- JI735_25455: histidine kinase [K07718; EC 2.7.13.3]
- JI735_26940: sensor histidine kinase [K07718; EC 2.7.13.3]
- JI735_26995: sensor histidine kinase [K07718; EC 2.7.13.3]
- JI735_29395: histidine kinase [K07718; EC 2.7.13.3]
- JI735_29565: histidine kinase [K07718; EC 2.7.13.3]
- JI735_29785: sensor histidine kinase [K07718; EC 2.7.13.3]
- JI735_31350: sensor histidine kinase [K07718; EC 2.7.13.3]
- JI735_31405: histidine kinase [K07718; EC 2.7.13.3]
- JI735_31840: histidine kinase [K07718; EC 2.7.13.3]
- JI735_31985: sensor histidine kinase [K07718; EC 2.7.13.3]
- JI735_32375: histidine kinase [K07718; EC 2.7.13.3]
- JI735_32585: sensor histidine kinase [K07718; EC 2.7.13.3]
- JI735_32690: sensor histidine kinase [K07718; EC 2.7.13.3]
- JI735_32820: histidine kinase [K07718; EC 2.7.13.3]
- JI735_33210: histidine kinase [K07718; EC 2.7.13.3]
- JI735_33385: histidine kinase [K07718; EC 2.7.13.3]
- JI735_00290: response regulator [K07720]
- JI735_00325: response regulator [K07720]
- JI735_00355: helix-turn-helix transcriptional regulator [K07720]
- JI735_00415: response regulator [K07720]
- JI735_04040: response regulator [K07720]
- JI735_04490: response regulator transcription factor [K07720]
- JI735_04770: response regulator [K07720]
- JI735_06495: response regulator [K07720]
- JI735_07225: response regulator [K07720]
- JI735_08295: response regulator [K07720]
- JI735_09785: response regulator [K07720]
- JI735_10090: response regulator [K07720]
- JI735_10215: helix-turn-helix domain-containing protein [K07720]
- JI735_11345: response regulator [K07720]
- JI735_11445: response regulator [K07720]
- JI735_12075: response regulator [K07720]
- JI735_12770: response regulator [K07720]
- JI735_12775: helix-turn-helix domain-containing protein [K07720]
- JI735_13155: response regulator transcription factor [K07720]
- JI735_13380: response regulator [K07720]
- JI735_13535: response regulator [K07720]
- JI735_15280: response regulator [K07720]
- JI735_16580: response regulator [K07720]
- JI735_16625: response regulator [K07720]
- JI735_16730: response regulator transcription factor [K07720]
- JI735_17160: response regulator [K07720]
- JI735_17855: response regulator [K07720]
- JI735_17905: response regulator [K07720]
- JI735_18260: response regulator [K07720]
- JI735_18335: response regulator [K07720]
- JI735_20210: response regulator [K07720]
- JI735_20250: response regulator [K07720]
- JI735_21005: AraC family transcriptional regulator [K07720]
- JI735_21255: helix-turn-helix transcriptional regulator [K07720]
- JI735_21900: response regulator [K07720]
- JI735_22945: response regulator [K07720]
- JI735_24070: response regulator [K07720]
- JI735_24835: response regulator [K07720]
- JI735_25450: response regulator [K07720]
- JI735_26935: response regulator [K07720]
- JI735_26990: response regulator [K07720]
- JI735_29400: response regulator [K07720]
- JI735_29560: response regulator [K07720]
- JI735_29790: response regulator [K07720]
- JI735_31330: response regulator [K07720]
- JI735_31345: response regulator [K07720]
- JI735_31400: response regulator [K07720]
- JI735_31990: response regulator transcription factor [K07720]
- JI735_32370: response regulator [K07720]
- JI735_32555: response regulator [K07720]
- JI735_32580: response regulator transcription factor [K07720]
- JI735_32685: response regulator [K07720]
- JI735_32815: helix-turn-helix domain-containing protein [K07720]
- JI735_33205: response regulator [K07720]
- JI735_33360: response regulator [K07720]
- JI735_08430: cytochrome ubiquinol oxidase subunit I [K00425; EC 7.1.1.7]
- cydB (JI735_08425): cytochrome d ubiquinol oxidase subunit II [K00426; EC 7.1.1.7]
- JI735_26165: low molecular weight phosphotyrosine protein phosphatase [K25307; EC 3.1.3.48]
- wecB (JI735_02870): UDP-N-acetylglucosamine 2-epimerase (non-hydrolyzing) [K01791; EC 5.1.3.14]
- wecB (JI735_06390): UDP-N-acetylglucosamine 2-epimerase (non-hydrolyzing) [K01791; EC 5.1.3.14]
- JI735_20330: pectin esterase [K01051; EC 3.1.1.11]
- JI735_00420: glycoside hydrolase family 9 protein [K01179; EC 3.2.1.4]
- JI735_22450: glycoside hydrolase family 9 protein [K01179; EC 3.2.1.4]
- JI735_24710: cellulase family glycosylhydrolase [K01179; EC 3.2.1.4]
- flgM (JI735_06180): flagellar biosynthesis anti-sigma factor FlgM [K02398]

[Compounds on the reference map, across all species]
Oxygen; Orthophosphate; Pyruvate; L-Glutamate; D-Glucose; Manganese; Oxaloacetate; Zinc cation; Succinate; L-Aspartate; L-Glutamine; Copper; Nitrite; D-Glucose 6-phosphate; Fumarate; (S)-Malate; Citrate; Acetoacetate; CO; Potassium cation; Nitrate; Hydrogen; Nickel; Magnesium cation; Ubiquinone; Nitric oxide; L-Noradrenaline; Nitrogen; L-Adrenaline; Menaquinone; L-Fucose; Trimethylamine N-oxide; Bacitracin; Tetrathionate; (3R)-3-Hydroxydodecanoyl-[acyl-carrier protein]; 2-Demethylmenaquinone; Fe-enterobactin; Vancomycin; Lead; Polymyxin B; N-(3-(S)-Hydroxybutyryl)homoserine lactone; 3-Hydroxy-palmitic acid methyl ester; Ramoplanin A2; Colistin sulfate; Fe3+; AI-2; 3',5'-Cyclic diGMP; CAI-1; 12-Methyltetradecanoic acid; cis-11-Methyl-2-dodecenoic acid; AIP-1; CSP; AIP-2; AIP-3; AIP-4; AgrD1 peptide

The pathway described above: Two-component system - Paenibacillus sonchi
KEGG pathway pson02020
Class: Environmental Information Processing > Signal transduction

Two-component signal transduction systems enable bacteria to sense, respond, and adapt to changes in their environment or in their intracellular state. Each two-component system consists of a sensor protein-histidine kinase (HK) and a response regulator (RR). In the prototypical two-component pathway, the sensor HK phosphorylates its own conserved His residue in response to a signal(s) in the environment. Subsequently, the phosphoryl group of HK is transferred onto a specific Asp residue on the RR. The activated RR can then effect changes in cellular physiology, often by regulating gene expression. Two-component pathways thus often enable cells to sense and respond to stimuli by inducing changes in transcription.

[Modules complete in this genome]
- Vancomycin resistance, D-Ala-D-Lac type (M00651)

[Related pathways]
- Oxidative phosphorylation; Peptidoglycan biosynthesis; Nitrogen metabolism; Bacterial chemotaxis; Flagellar assembly; Bacterial secretion system
